# cell wall > cell wall proteins > RGP

Organism: Physcomitrium patens
Source: MapMan bin assignment (MapMan 3, cosmoss V1.6)

Genes assigned to this bin (9):
- Pp1s131_30V6.1
- Pp1s66_157V6.1
- Pp1s66_154V6.1
- Pp1s66_157V6.2
- Pp1s180_12V6.1
- Pp1s66_155V6.2
- Pp1s131_34V6.1
- Pp1s131_32V6.1
- Pp1s66_155V6.1

Identifier: 10.5.5
Parent bin: cell wall > cell wall proteins
